Calvin cycle in Staphylococcus aureus

Class: Carbohydrate biosynthesis. Proteins placed by automatic annotation (unreviewed entries).

Member: transketolase (EC 2.2.1.1). Genes: Q9L4P0
  D-sedoheptulose 7-phosphate + D-glyceraldehyde 3-phosphate = aldehydo-D-ribose 5-phosphate + D-xylulose 5-phosphate [RHEA:10508]
